2795027.4 (emmamglass/ProbioticsAndWomensHealth): Ubiquinone and other terpenoid-quinone biosynthesis
Organism: Capnocytophaga periodontitidis
22 reactions and 26 genes.
The model file names no subsystems; reactions are grouped by the subsystem or pathway that their identifiers have in BiGG, VMH, KEGG or MetaCyc, so a group may be only a fragment of its pathway.
Identifiers like capn:CBG49_08100 are KEGG genes, often of other species, which seem to stand in for this genome's matching genes.

reaction | equation | compartment | EC | gene rule | PMID
Menf | Chorismate ⇌ Isochorismate | cytosol | 5.4.4.2, 5.4.99.6 | capn:CBG49_08100 | -
Sephchc Synthase | 2-Oxoglutarate + H+ + Isochorismate → CO2 + 2-Succinyl-5-enolpyruvyl-6-hydroxy-3-cyclohexene-1-carboxylate | cytosol | 2.2.1.9 | capn:CBG49_08335 | -
5-Enolpyruvoyl-6-Hydroxy-2-Succinylcyclohex-3-Ene-1-Carboxylate Pyruvate-Lyase [(1R,6R)-6-Hydroxy-2-Succinylcyclohexa-2,4-Diene-1-Carboxylate-Forming] | 2-Succinyl-5-enolpyruvyl-6-hydroxy-3-cyclohexene-1-carboxylate → SHCHC + Pyruvate | cytosol | 4.2.99.20 | cnr:EB819_00275 or vig:BKP57_03020 or paek:D3873_08450 | -
(1R,6R)-6-hydroxy-2-succinylcyclohexa-2,4-diene-1-carboxylate hydrolyase (2-succinylbenzoate-forming) | SHCHC → H2O + Succinylbenzoate | cytosol | 4.2.1.113 | caph:CGC49_10610 | -
O-Succinylbenzoate:CoA ligase (AMP-forming) | Succinylbenzoate + CoA + ATP → Succinylbenzoyl-CoA + PPi + AMP + H+ | cytosol | 6.2.1.26 | capn:CBG49_11850 | -
Naphthoate Synthase | H+ + Succinylbenzoyl-CoA ⇌ H2O + 1,4-Dihydroxy-2-naphthoyl-CoA | cytosol | 4.1.3.36 | col:AM608_06170 | -
1,4-dihydroxy-2-naphthoyl-CoA hydrolase | 1,4-Dihydroxy-2-naphthoyl-CoA + H2O → 1-4-Dihydroxy-2-naphthoate + CoA + H+ | cytosol | 3.1.2.28 | cspu:CGC55_02430 | -
rxn04673 | Phytyl diphosphate + 1-4-Dihydroxy-2-naphthoate → Demethylphylloquinone + CO2 + PPi + 2 H+ | cytosol | 2.5.1.- | capn:CBG49_01375 | -
rxn04674 | Demethylphylloquinone + S-Adenosyl-L-methionine → Vitamin K1 + S-Adenosyl-homocysteine + H+ | cytosol | 2.1.1.163 | clk:CGC53_11080 or cgh:CGC50_09315 or capn:CBG49_08035 | -
R08774 | 2-Polyprenyl-6-methoxy-1,4-benzoquinone + S-Adenosyl-L-methionine ⇌ 2-Polyprenyl-3-methyl-6-methoxy-1,4-benzoquinone + S-Adenosyl-homocysteine + H+ | cytosol | 2.1.1.201 | clk:CGC53_11080 or cgh:CGC50_09315 or capn:CBG49_08035 | -
S-Adenosyl-L-Methione:Demethylmenaquinone Methyltransferase | 2dmmq7 + S-Adenosyl-L-methionine ⇌ S-Adenosyl-homocysteine + H+ + mql7 | cytosol | 2.1.1.163 | clk:CGC53_11080 or cgh:CGC50_09315 or capn:CBG49_08035 | -
S-adenosyl-L-methione:demethylmenaquinol methyltransferase | Demethylmenaquinol + S-Adenosyl-L-methionine ⇌ S-Adenosyl-homocysteine + H+ + Menaquinol | cytosol | 2.1.1.163 | clk:CGC53_11080 or cgh:CGC50_09315 or capn:CBG49_08035 | -
R05614 | 2-Octaprenyl-3-methyl-5-hydroxy-6-methoxy-1,4-benzoquinone + S-Adenosyl-L-methionine ⇌ Ubiquinone-8 + S-Adenosyl-homocysteine + 3 H+ | cytosol | 2.1.1.64 | llu:AKJ09_05231 or cvo:CVOL_0041 or pmic:NW74_07320 or taw:EI545_06380 or wba:UR17_C0001G0511 | -
S-Adenosyl-L-Methionine:3-(All-Trans-Octaprenyl)Benzene-1,2-Diol 2-O-Methyltransferase | 2-Octaprenyl-6-hydroxyphenol + S-Adenosyl-L-methionine ⇌ 2-Octaprenyl-6-methoxyphenol + S-Adenosyl-homocysteine + H+ | cytosol | 2.1.1.222 | llu:AKJ09_05231 or cvo:CVOL_0041 or pmic:NW74_07320 or taw:EI545_06380 or wba:UR17_C0001G0511 | -
S-Adenosyl-L-Methionine:3-Polyprenylcatechol 1-O-Methyltransferase; | 3-Polyprenylcatechol + S-Adenosyl-L-methionine ⇌ 2-Polyprenyl-6-methoxyphenol + S-Adenosyl-homocysteine + H+ | cytosol | 2.1.1.-, 2.1.1.222 | llu:AKJ09_05231 or cvo:CVOL_0041 or pmic:NW74_07320 or taw:EI545_06380 or wba:UR17_C0001G0511 | -
R08781 | 2-Polyprenyl-3-methyl-5-hydroxy-6-methoxy-1,4-benzoquinone + S-Adenosyl-L-methionine ⇌ S-Adenosyl-homocysteine + Q | cytosol | 2.1.1.114, 2.1.1.64 | llu:AKJ09_05231 or cvo:CVOL_0041 or pmic:NW74_07320 or taw:EI545_06380 or wba:UR17_C0001G0511 | -
Nadh:Menaquinone Oxidoreductase | mql7 + NADH + H+ ⇌ Menaquinol + NAD | cytosol | 1.6.5.2 | bcz:BCE33L3128 | -
rxn03397_c | 2-Octaprenyl-6-methoxy-1,4-benzoquinone + S-Adenosyl-L-methionine → 2-Octaprenyl-3-methyl-6-methoxy-1,4-benzoquinone + S-Adenosyl-homocysteine + H+ | cytosol | 2.1.1.201 | clk:CGC53_11080 or cgh:CGC50_09315 or capn:CBG49_08035 | -
4-Hydroxybenzoyl-CoA hydrolase | 4-Hydroxybenzoyl-CoA + H2O → 4-Hydroxybenzoate + CoA + H+ | cytosol | 3.1.2.23 | cmai:BFX80_09195 or ppv:NJ69_12425 | -
RXN-2562 | delta-Tocopherol + S-Adenosyl-L-methionine → beta-Tocopherol + S-Adenosyl-homocysteine + H+ | cytosol | 2.1.1.95 | synp:Syn7502_02171 or acy:Anacy_5288 | -
S-adenosyl-L-methionine:gamma-tocopherol 5-O-methyltransferase | gamma-Tocopherol + S-Adenosyl-L-methionine → Vitamin E + S-Adenosyl-homocysteine + H+ | cytosol | 2.1.1.95 | synp:Syn7502_02171 or acy:Anacy_5288 | -
Tyrosine Transaminase | L-Tyrosine + 2-Oxoglutarate ⇌ L-Glutamate + p-hydroxyphenylpyruvate | cytosol | 2.6.1.1, 2.6.1.5, 2.6.1.57 | capn:CBG49_11880 or capn:CBG49_09410 or mdv:C5Q96_00430 | -

Genes: capn:CBG49_11850, capn:CBG49_08100, bcz:BCE33L3128, cnr:EB819_00275, vig:BKP57_03020, paek:D3873_08450, caph:CGC49_10610, capn:CBG49_08335, clk:CGC53_11080, cgh:CGC50_09315, capn:CBG49_08035, cmai:BFX80_09195, ppv:NJ69_12425, synp:Syn7502_02171, acy:Anacy_5288, cspu:CGC55_02430, col:AM608_06170, capn:CBG49_11880, capn:CBG49_09410, mdv:C5Q96_00430, llu:AKJ09_05231, cvo:CVOL_0041, pmic:NW74_07320, taw:EI545_06380, wba:UR17_C0001G0511, capn:CBG49_01375